Organism: Flavobacterium johnsoniae UW101 ATCC 17061, genome GCF_000016645.1 (Bacteroidota); 6 of 6 orthologous groups of one pathway present.

- GdhA, Glutamate dehydrogenase (COG0334; EC 1.4.1.2;EC 1.4.1.4): FJOH_RS02380 (WP_012022549.1, 408 aa), FJOH_RS03715 (WP_012022797.1, 447 aa), FJOH_RS11475 (WP_044047684.1, 368 aa), FJOH_RS22405 (WP_193345421.1, 428 aa)
  L-glutamate + NAD(+) + H2O = 2-oxoglutarate + NH4(+) + NADH + H(+); L-glutamate + NADP(+) + H2O = 2-oxoglutarate + NH4(+) + NADPH + H(+)
- GlnA, Glutamine synthetase (COG0174; EC 6.3.1.2): FJOH_RS12185 (WP_012024410.1, 338 aa)
  L-glutamate + NH4(+) + ATP = L-glutamine + ADP + phosphate + H(+)
- GltB1, Glutamate synthase domain 1 (COG0067; EC 1.4.1.13): FJOH_RS11270 (WP_044047679.1, 1505 aa)
  2 L-glutamate + NADP(+) = L-glutamine + 2-oxoglutarate + NADPH + H(+)
- GltB2, Glutamate synthase domain 2 (COG0069; EC 1.4.1.13): FJOH_RS11270 (WP_044047679.1, 1505 aa), FJOH_RS12520 (WP_012024475.1, 504 aa)
  2 L-glutamate + NADP(+) = L-glutamine + 2-oxoglutarate + NADPH + H(+)
- GltB3, Glutamate synthase domain 3 (COG0070; EC 1.4.1.13): FJOH_RS11270 (WP_044047679.1, 1505 aa)
  2 L-glutamate + NADP(+) = L-glutamine + 2-oxoglutarate + NADPH + H(+)
- GltD, NADPH-dependent glutamate synthase small chain (COG0493; EC 1.4.1.13): FJOH_RS11265 (WP_012024227.1, 484 aa)
  2 L-glutamate + NADP(+) = L-glutamine + 2-oxoglutarate + NADPH + H(+)

Pathway or system: Glutamine biosynthesis.
